RPS6KA6: predicted functional interactions
Reactome functional interaction network. Organism: Homo sapiens.

- RPS6KA6 has a predicted functional interaction (classifier score) with CSNK1G3 (0.90), HUNK (0.92), MAPK1 (0.93), PRKACG (0.91).